# Multi-process regulation > Programmed Cell Death (PCD) system > CPR5-CKI signalling pathway > regulatory nucleoporin (CPR5)

Organism: Vaccinium macrocarpon
Source: MapMan bin assignment (PLAZA 5.0)

Genes assigned to this bin (1):
- vmacro12909

Identifier: 27.2.9.1
Parent bin: Multi-process regulation > Programmed Cell Death (PCD) system > CPR5-CKI signalling pathway
